One subsystem of Path2Models BMID000000140659, a genome-scale metabolic model of Ruegeria sp. (strain TM1040): 43 reactions and 52 genes.
The model assigns no subsystems; reactions are grouped by the KEGG pathway of their KEGG reaction, so a group may be only a fragment of its pathway. Arrows are two-way because the pipeline did not curate directions.

1. ATP:L-aspartate 4-phosphotransferase, EC 2.7.2.4
   ATP + L-aspartate(1-) ⇌ 4-phosphonato-L-aspartic acid(2-) + ADP  (intracellular)
   Genes: TM1040_0554 or TM1040_1934 or MetaCyc_GHCT_565_MONOMER or MetaCyc_GHCT_1966_MONOMER

2. L-Aspartate-4-semialdehyde:NADP+ oxidoreductase (phosphorylating), EC 1.2.1.11
   H(+) + 4-phosphonato-L-aspartic acid(2-) + NADPH ⇌ L-aspartate 4-semialdehyde + NADP(+) + phosphate  (intracellular)
   Genes: TM1040_3459 or MetaCyc_GHCT_3520_MONOMER

3. L-Homoserine:NAD+ oxidoreductase, EC 1.1.1.3
   H(+) + NADH(2-) + L-aspartate 4-semialdehyde ⇌ L-homoserine zwitterion + NAD(+)  (intracellular)
   Genes: TM1040_2164

4. L-homoserine:NADP+ oxidoreductase, EC 1.1.1.3
   H(+) + L-aspartate 4-semialdehyde + NADPH ⇌ L-homoserine zwitterion + NADP(+)  (intracellular)
   Genes: TM1040_2164 or MetaCyc_GHCT_2202_MONOMER

5. Succinyl-CoA:L-homoserine O-succinyltransferase, EC 2.3.1.46
   CoA + O-succinyl-L-homoserinate(1-) ⇌ L-homoserine zwitterion + succinyl-CoA(5-)  (intracellular)
   Genes: TM1040_1379

6. Acetyl-CoA:L-homoserine O-acetyltransferase, EC 2.3.1.31
   CoA + O-acetyl-L-homoserine zwitterion ⇌ acetyl-CoA(4-) + L-homoserine zwitterion  (intracellular)

7. acetyl-CoA:L-serine O-acetyltransferase, EC 2.3.1.30
   CoA + O-acetyl-L-serine zwitterion ⇌ acetyl-CoA(4-) + L-serine  (intracellular)
   Genes: TM1040_0510 or TM1040_1075 or MetaCyc_GHCT_520_MONOMER or MetaCyc_GHCT_1093_MONOMER

8. L-Serine hydro-lyase, EC 4.3.1.17
   2-aminoacrylic acid + H2O ⇌ L-serine  (intracellular)
   Genes: TM1040_1962

9. L-serine hydro-lyase (adding homocysteine; L-cystathionine-forming), EC 4.2.1.22
   H2O + L-cystathionine dizwitterion ⇌ homocysteine zwitterion + L-serine  (intracellular)
   Genes: MetaCyc_GHCT_1464_MONOMER

10. O4-succinyl-L-homoserine:hydrogen sulfide S-(3-amino-3-carboxypropyl)transferase, EC 2.5.1.-, 2.5.1.48, 4.2.99.9
   O-succinyl-L-homoserinate(1-) + hydrogen sulfide ⇌ homocysteine zwitterion + succinate(2-)  (intracellular)
   Genes: TM1040_1938 or TM1040_1264

11. 5-Methyltetrahydrofolate:L-homocysteine S-methyltransferase, EC 2.1.1.13, 2.1.1.14
   L-methionine zwitterion + (6S)-5,6,7,8-tetrahydrofolate ⇌ homocysteine zwitterion + 5-methyltetrahydrofolate(2-)  (intracellular)
   Genes: TM1040_1186 or TM1040_1468 or TM1040_1470 or TM1040_3617 or TM1040_3618 or MetaCyc_GHCT_1206_MONOMER or MetaCyc_GHCT_1494_MONOMER or MetaCyc_GHCT_1496_MONOMER or MetaCyc_GHCT_3688_MONOMER or MetaCyc_GHCT_3689_MONOMER

12. L-cystathionine L-homocysteine-lyase (deaminating; pyruvate-forming), EC 4.4.1.8
   H2O + L-cystathionine dizwitterion ⇌ homocysteine zwitterion + NH4(+) + pyruvate  (intracellular)
   Genes: TM1040_2581 or MetaCyc_GHCT_1970_MONOMER

13. S-Adenosyl-L-homocysteine hydrolase, EC 3.3.1.1
   S-adenosyl-L-homocysteine + H2O ⇌ homocysteine zwitterion + adenosine  (intracellular)
   Genes: TM1040_2835 or MetaCyc_GHCT_2886_MONOMER

14. O-acetyl-L-homoserine acetate-lyase (L-homocysteine forming), EC 2.5.1.49
   H(+) + thioredoxin + trioxidosulfanidosulfate(1-) + O-acetyl-L-homoserine zwitterion ⇌ homocysteine zwitterion + thioredoxin disulfide + acetate + HSO(3)(-)  (intracellular)
   Genes: TM1040_1264 or TM1040_0585

15. O3-acetyl-L-serine:hydrogen-sulfide 2-amino-2-carboxyethyltransferase, EC 2.5.1.47, 2.5.1.49, 2.5.1.65, 4.2.99.8
   acetate + L-cysteine zwitterion ⇌ O-acetyl-L-serine zwitterion + hydrogen sulfide  (intracellular)
   Genes: TM1040_1439 or MetaCyc_GHCT_1464_MONOMER

16. O3-Acetyl-L-serine acetate-lyase (adding hydrogen sulfide), EC 2.5.1.47, 2.5.1.48
   H(+) + S-sulfo-L-cysteine + acetate ⇌ trioxidosulfanidosulfate(1-) + O-acetyl-L-serine zwitterion  (intracellular)
   Genes: MetaCyc_GHCT_1464_MONOMER

17. 3-Mercaptopyruvate:cyanide sulfurtransferase, EC 2.8.1.2
   pyruvate + trioxidosulfanidosulfate(1-) ⇌ 3-mercaptopyruvate + HSO(3)(-)  (intracellular)
   Genes: TM1040_2634

18. L-cysteine:2-oxoglutarate aminotransferase, EC 2.6.1.1
   2-oxoglutarate + L-cysteine zwitterion ⇌ 3-mercaptopyruvate + glutamate(1-)  (intracellular)
   Genes: TM1040_1734

19. L-Cysteine:2-oxoglutarate aminotransferase, EC 2.6.1.1, 2.6.1.3
   2-oxoglutarate + L-cysteine zwitterion ⇌ 3-mercaptopyruvate + L-glutamate  (intracellular)
   Genes: TM1040_1734

20. R07396, EC 2.6.1.2, 2.6.1.42, 2.6.1.5, 2.6.1.57, 2.6.1.6, 2.6.1.73
   4-methylthio-2-oxobutanoate + L-glutamate ⇌ 2-oxoglutarate + L-methionine zwitterion  (intracellular)
   Genes: TM1040_2635

21. L-cysteate:2-oxoglutarate aminotransferase, EC 2.6.1.1
   2-oxoglutarate + L-cysteate(1-) ⇌ 3-sulfonatopyruvate(2-) + L-glutamate  (intracellular)
   Genes: TM1040_1734 or MetaCyc_GHCT_1763_MONOMER

22. (R)-2-hydroxyacid:NADP+ oxidoreductase, EC 1.1.1.-, 1.1.1.272, 1.1.1.338
   H(+) + 3-sulfonatopyruvate(2-) + NADPH ⇌ NADP(+) + (R)-3-sulfolactate  (intracellular)
   Genes: TM1040_3386

23. 3-sulfino-L-alanine:2-oxoglutarate aminotransferase, EC 2.6.1.-, 2.6.1.1
   2-oxoglutarate + 3-sulfino-L-alanine ⇌ 3-sulfinyl-pyruvate + L-glutamate  (intracellular)
   Genes: TM1040_1734

24. ATP:L-methionine S-adenosyltransferase, EC 2.5.1.6
   H2O + ATP + L-methionine zwitterion ⇌ diphosphate(3-) + S-adenosyl-L-methionine + phosphate  (intracellular)
   Genes: TM1040_0193 or MetaCyc_GHCT_201_MONOMER

25. S-adenosyl-L-methionine carboxy-lyase [(5-deoxy-5-adenosyl)(3-aminopropyl)methylsulfonium-forming], EC 4.1.1.50
   H(+) + S-adenosyl-L-methionine ⇌ CO(2) + S-adenosylmethioninaminium  (intracellular)
   Genes: TM1040_1388 or MetaCyc_GHCT_1412_MONOMER

26. S-adenosylmethioninamine:putrescine 3-aminopropyltransferase, EC 2.5.1.16
   H(+) + spermidine(3+) + 5'-S-methyl-5'-thioadenosine ⇌ putrescine + S-adenosylmethioninaminium  (intracellular)
   Genes: TM1040_1389 or MetaCyc_GHCT_1413_MONOMER

27. S-adenosylmethioninamine:spermidine 3-aminopropyltransferase, EC 2.5.1.16, 2.5.1.22
   H(+) + 5'-S-methyl-5'-thioadenosine + spermine(4+) ⇌ spermidine(3+) + S-adenosylmethioninaminium  (intracellular)
   Genes: TM1040_1389 or MetaCyc_GHCT_1413_MONOMER

28. S-Adenosyl-L-methionine:DNA (cytosine-5-)-methyltransferase, EC 2.1.1.37
   H(+) + a DNA 5-methylcytosine + S-adenosyl-L-homocysteine ⇌ DNA-Cytosines + S-adenosyl-L-methionine  (intracellular)
   Genes: TM1040_1691

29. S-Adenosyl-L-methionine:L-homocysteine S-methyltransferase, EC 2.1.1.-, 2.1.1.10
   H(+) + S-adenosyl-L-homocysteine + L-methionine zwitterion ⇌ homocysteine zwitterion + S-adenosyl-L-methionine  (intracellular)
   Genes: TM1040_1186 or TM1040_1468 or TM1040_1470 or TM1040_3617 or TM1040_3618

30. O-acetyl-L-homoserine:hydrogen sulfide S-(3-amino-3-carboxypropyl)transferase, EC 2.5.1.49, 4.2.99.10, 4.2.99.8
   O-acetyl-L-homoserine zwitterion + hydrogen sulfide ⇌ homocysteine zwitterion + acetate  (intracellular)
   Genes: TM1040_0585 or TM1040_1264 or MetaCyc_GHCT_596_MONOMER

31. O-Acetyl-L-homoserine succinate-lyase (adding cysteine), EC 2.5.1.48, 2.5.1.49, 4.2.99.9
   H(+) + acetate + L-cystathionine dizwitterion ⇌ L-cysteine zwitterion + O-acetyl-L-homoserine zwitterion  (intracellular)
   Genes: TM1040_1264

32. L-Cysteine hydrogen-sulfide-lyase (deaminating; pyruvate-forming), EC 4.1.99.1, 4.4.1.1, 4.4.1.8
   H2O + L-cysteine zwitterion ⇌ H(+) + NH4(+) + pyruvate + hydrogen sulfide  (intracellular)
   Genes: TM1040_2581

33. L-methionine methanethiol-lyase (deaminating;2-oxobutanoate-forming), EC 4.4.1.11
   H2O + L-methionine zwitterion ⇌ NH4(+) + 2-oxobutanoate + methanethiol  (intracellular)
   Genes: TM1040_2737 or MetaCyc_GHCT_2783_MONOMER

34. O-Succinyl-L-homoserine succinate-lyase (deaminating; 2-oxobutanoate-forming), EC 2.5.1.48, 4.2.99.9
   H(+) + H2O + O-succinyl-L-homoserinate(1-) ⇌ 2 H(+) + NH4(+) + 2-oxobutanoate + succinate(2-)  (intracellular)
   Genes: TM1040_1264 or MetaCyc_GHCT_1286_MONOMER or MetaCyc_GHCT_1970_MONOMER

35. L-cystathionine cysteine-lyase (deaminating; 2-oxobutanoate-forming), EC 4.4.1.1
   H2O + L-cystathionine dizwitterion ⇌ NH4(+) + 2-oxobutanoate + L-cysteine zwitterion  (intracellular)
   Genes: MetaCyc_GHCT_1464_MONOMER

36. O-Succinyl-L-homoserine succinate-lyase (adding cysteine), EC 2.5.1.48, 4.2.99.9
   H(+) + succinate(2-) + L-cystathionine dizwitterion ⇌ L-cysteine zwitterion + O-succinyl-L-homoserinate(1-)  (intracellular)
   Genes: TM1040_1264 or MetaCyc_GHCT_1286_MONOMER or MetaCyc_GHCT_1970_MONOMER

37. L-Cystine L-Cysteine-lyase (deaminating), EC 4.4.1.1, 4.4.1.8
   H2O + L-cystine zwitterion ⇌ NH4(+) + pyruvate + 3-disulfanyl-L-alanine zwitterion  (intracellular)
   Genes: TM1040_2581

38. L-Methionine:oxygen oxidoreductase (deaminating), EC 1.4.3.2
   H2O + dioxygen + L-methionine zwitterion ⇌ NH4(+) + hydrogen peroxide + 4-methylthio-2-oxobutanoate  (intracellular)
   Genes: TM1040_2635

39. Trimethylaminoacetate:L-homosysteine S-methyltransferase, EC 2.1.1.5
   homocysteine zwitterion + betaine ⇌ N,N-dimethylglycine zwitterion + L-methionine zwitterion  (intracellular)
   Genes: TM1040_1186 or TM1040_1468 or TM1040_1470 or TM1040_3617 or TM1040_3618

40. 5-Methyltetrahydropteroyltri-L-glutamate:L-homocysteine S-methyltransferase, EC 2.1.1.14
   homocysteine zwitterion + 5-methyltetrahydropteroyltri-L-glutamate(4-) ⇌ tetrahydropteroyltri-L-glutamate(4-) + L-methionine zwitterion  (intracellular)
   Genes: TM1040_1186 or TM1040_1468 or TM1040_1470 or TM1040_3617 or TM1040_3618

41. N-Formyl-L-methionine amidohydrolase, EC 3.5.1.31
   H2O + N-formyl-L-methioninate ⇌ formate + L-methionine zwitterion  (intracellular)
   Genes: MetaCyc_GHCT_2623_MONOMER

42. S-methyl-5'-thioadenosine:phosphate S-methyl-5-thio-alpha-D-ribosyl-transferase, EC 2.4.2.28
   adenine + S-methyl-5-thio-alpha-D-ribose 1-phosphate(2-) ⇌ 5'-S-methyl-5'-thioadenosine + phosphate  (intracellular)
   Genes: TM1040_2324 or MetaCyc_GHCT_2364_MONOMER

43. 5-Methylthio-5-deoxy-D-ribose-1-phosphate ketol-isomerase, EC 5.3.1.23
   S-methyl-5-thio-alpha-D-ribose 1-phosphate(2-) ⇌ S-methyl-5-thio-D-ribulose 1-phosphate(2-)  (intracellular)

Genes: TM1040_0554, TM1040_1934, MetaCyc_GHCT_565_MONOMER, MetaCyc_GHCT_1966_MONOMER, TM1040_3459, MetaCyc_GHCT_3520_MONOMER, TM1040_2164, MetaCyc_GHCT_2202_MONOMER, TM1040_1938, TM1040_1264, TM1040_2635, TM1040_2324, MetaCyc_GHCT_2364_MONOMER, TM1040_1389, MetaCyc_GHCT_1413_MONOMER, TM1040_1388, MetaCyc_GHCT_1412_MONOMER, TM1040_1186, TM1040_1468, TM1040_1470, TM1040_3617, TM1040_3618, MetaCyc_GHCT_1206_MONOMER, MetaCyc_GHCT_1494_MONOMER, MetaCyc_GHCT_1496_MONOMER, MetaCyc_GHCT_3688_MONOMER, MetaCyc_GHCT_3689_MONOMER, TM1040_2581, MetaCyc_GHCT_1970_MONOMER, TM1040_0193, MetaCyc_GHCT_201_MONOMER, TM1040_2835, MetaCyc_GHCT_2886_MONOMER, TM1040_1691, TM1040_2737, MetaCyc_GHCT_2783_MONOMER, TM1040_1439, MetaCyc_GHCT_1464_MONOMER, TM1040_0510, TM1040_1075, MetaCyc_GHCT_520_MONOMER, MetaCyc_GHCT_1093_MONOMER, TM1040_1962, TM1040_1734, MetaCyc_GHCT_1763_MONOMER, TM1040_2634, TM1040_1379, MetaCyc_GHCT_1286_MONOMER, TM1040_0585, MetaCyc_GHCT_596_MONOMER, TM1040_3386, MetaCyc_GHCT_2623_MONOMER

Subsystem: Cysteine and methionine metabolism